L-lysine biosynthesis via AAA pathway in Antarcticimicrobium luteum

Class: Amino-acid biosynthesis. Proteins placed by automatic annotation (unreviewed entries).

Sub-pathway: L-lysine from L-alpha-aminoadipate (fungal route)
Step 3 of 3: saccharopine dehydrogenase (NAD(+), L-lysine-forming) (EC 1.5.1.7). Genes: E1832_12905 (A0A4R5V327)
  L-saccharopine + NAD(+) + H2O = L-lysine + 2-oxoglutarate + NADH + H(+) [RHEA:12440]
